MapMan bin: Vesicle trafficking > post-Golgi trafficking > clathrin coated vesicle (CCV) machinery > AP-3 cargo adaptor complex > large subunit delta (AP3D)
Species: Triticum aestivum
Database: MapMan bin assignment (PLAZA 5.0)
Identifier: 22.3.1.4.1
Parent bin: Vesicle trafficking > post-Golgi trafficking > clathrin coated vesicle (CCV) machinery > AP-3 cargo adaptor complex

Genes assigned to this bin (3):
- LOC123051836 (AP-3 complex subunit delta)
- LOC123127823 (AP-3 complex subunit delta)
- LOC123181621 (AP-3 complex subunit delta)
